Organism: Streptosporangium minutum. Proteins placed by automatic annotation (unreviewed entries).

Member: pyridoxal 5'-phosphate synthase (glutamine hydrolyzing) (EC 4.3.3.6). Genes: pdxS (CA984_01180, A0A243RXJ2)
  aldehydo-D-ribose 5-phosphate + D-glyceraldehyde 3-phosphate + L-glutamine = pyridoxal 5'-phosphate + L-glutamate + phosphate + 3 H2O + H(+) [RHEA:31507]
Member: pyridoxal 5'-phosphate synthase (glutamine hydrolyzing) (EC 4.3.3.6); glutaminase (EC 3.5.1.2). Genes: pdxT (CA984_01165, A0A243RY11)
  aldehydo-D-ribose 5-phosphate + D-glyceraldehyde 3-phosphate + L-glutamine = pyridoxal 5'-phosphate + L-glutamate + phosphate + 3 H2O + H(+) [RHEA:31507]
  L-glutamine + H2O = L-glutamate + NH4(+) [RHEA:15889]

Pathway: pyridoxal 5'-phosphate biosynthesis (cofactor biosynthesis) in Streptosporangium minutum.
